Organism: Triticum dicoccoides
Source: MapMan bin assignment (PLAZA 5.0)

Genes assigned to this bin (2):
- TRIDC7BG069490
- TRIDC7AG073250

MapMan bin: RNA biosynthesis > RNA polymerase II-dependent transcription > transcription elongation > ELONGATOR transcription elongation complex > component ELP4
Identifier: 15.3.5.2.4
Parent bin: RNA biosynthesis > RNA polymerase II-dependent transcription > transcription elongation > ELONGATOR transcription elongation complex
